D-Amino acid metabolism - Tenacibaculum finnmarkense
KEGG pathway tfi00470
Organism: Tenacibaculum finnmarkense (Prokaryotes > Bacteria > Bacteroidota > Tenacibaculum)
Derived from the reference map by orthology, which does not show that the pathway is active here.
Class: Metabolism > Metabolism of other amino acids

Hydroxyproline degradation, trans-4-hydroxy-L-proline => 2-oxoglutarate (module M00948, partly present):
(1) Hydroxyproline <=> cis-4-Hydroxy-D-proline (R03296, EC 5.1.1.8). Catalysed by 4-hydroxyproline epimerase: PJJ26_02645.
(2) cis-4-Hydroxy-D-proline => 1-Pyrroline-4-hydroxy-2-carboxylate. Reaction R11428. No gene is listed for this step.
(3) 1-Pyrroline-4-hydroxy-2-carboxylate => 2,5-Dioxopentanoate. 1-Pyrroline-4-hydroxy-2-carboxylate + H2O <=> 2,5-Dioxopentanoate + Ammonia (R02280, EC 3.5.4.22). Catalysed by 1-pyrroline-4-hydroxy-2-carboxylate deaminase: PJJ26_02655.
(4) 2,5-Dioxopentanoate => 2-Oxoglutarate. 2,5-Dioxopentanoate + NADP+ + H2O <=> 2-Oxoglutarate + NADPH + H+ (R00264, EC 1.2.1.26). Catalysed by 2,5-dioxopentanoate dehydrogenase: PJJ26_02650.

Further reactions:
  L-Alanine <=> D-Alanine (R00401, EC 5.1.1.1). Catalysed by alanine racemase: alr (PJJ26_01665).
  D-Alanine => D-Alanyl-D-alanine. ATP + 2 D-Alanine <=> ADP + Orthophosphate + D-Alanyl-D-alanine (R01150, EC 6.3.2.4). Catalysed by D-alanine-D-alanine ligase: PJJ26_07235.
  D-Glutamate => UDP-N-acetylmuramoyl-L-alanyl-D-glutamate. ATP + UDP-N-acetylmuramoyl-L-alanine + D-Glutamate <=> ADP + Orthophosphate + UDP-N-acetylmuramoyl-L-alanyl-D-glutamate (R02783, EC 6.3.2.9). Catalysed by UDP-N-acetylmuramoylalanine--D-glutamate ligase: murD (PJJ26_01995).
  L-Glutamate <=> D-Glutamate (R00260, EC 5.1.1.3). Catalysed by glutamate racemase: murI (PJJ26_02670).
  D-Phenylalanine => Phenylpyruvate. D-Phenylalanine + H2O + Quinone <=> Phenylpyruvate + Ammonia + Hydroquinone (R01374, EC 1.4.5.1). Catalysed by D-amino-acid dehydrogenase: PJJ26_02635.
  L-Proline <=> D-Proline (R01255, EC 5.1.1.4). Catalysed by proline racemase: PJJ26_02605.
  meso-2,6-Diaminoheptanedioate => L-Lysine. meso-2,6-Diaminoheptanedioate <=> L-Lysine + CO2 (R00451, EC 4.1.1.20). Catalysed by diaminopimelate decarboxylase: lysA (PJJ26_05875).

Compounds on the reference map, across all species:
Pyruvate; L-Glutamate; 2-Oxoglutarate; Oxaloacetate; Glycine; L-Alanine; L-Lysine; L-Aspartate; L-Arginine; L-Glutamine; L-Serine; L-Methionine; L-Ornithine; L-Phenylalanine; Acetaldehyde; L-Cysteine; D-Alanine; Putrescine; L-Histidine; L-Proline; Phenylpyruvate; L-Threonine; D-Glutamate; D-Aspartate; 5-Aminopentanoate; 2,5-Dioxopentanoate; D-Ornithine; N-Acetyl-L-glutamate; LL-2,6-Diaminoheptanedioate; meso-2,6-Diaminoheptanedioate; UDP-N-acetylmuramoyl-L-alanyl-D-glutamate; D-Lysine; D-Serine; D-Proline; D-Arginine; D-Cysteine; D-Glutamine; D-Threonine; D-Methionine; D-Alanyl-D-alanine; 5-Amino-2-oxopentanoic acid; Hydroxyproline; 4-Methylthio-2-oxobutanoic acid; Bacitracin; Cadaverine; D-Lombricine; 5-Oxo-D-proline; D-Phenylalanine; N-Phospho-D-lombricine; 6-Amino-2-oxohexanoate; 2-Amino-4-oxopentanoic acid; cis-4-Hydroxy-D-proline; 1-Pyrroline-2-carboxylate; 5-Guanidino-2-oxopentanoate; 5-D-Glutamyl-D-glutamyl-peptide; (2R,4S)-2,4-Diaminopentanoate; O-D-Alanyl-poly(ribitol phosphate); 1-Pyrroline-4-hydroxy-2-carboxylate; D-Alanyl-alanyl-poly(glycerolphosphate); (2R,5S)-2,5-Diaminohexanoate; N-Acetyl-D-phenylalanine; 2-Amino-5-oxohexanoate; Linatine; 2-Oxo-4-hydroxy-5-aminovalerate; Pyrrole-2-carboxylate; D-Histidine; Staphylopine; (2S)-2-Amino-4-{[(1R)-1-carboxy-2-(1H-imidazol-4-yl)ethyl]amino}butanoate; N-Acetyl-D-glutamate

Related pathways:
  Glycolysis / Gluconeogenesis; Citrate cycle (TCA cycle); Alanine, aspartate and glutamate metabolism; Glycine, serine and threonine metabolism; Cysteine and methionine metabolism; Lysine biosynthesis; Lysine degradation; Arginine and proline metabolism; Histidine metabolism; Phenylalanine metabolism; Peptidoglycan biosynthesis; Pyruvate metabolism
